A KEGG organism pathway
Organism: Nannospalax galili (Upper Galilee mountains blind mole rat) (Eukaryotes > Animals > Mammals > Rodents)
Projected from a reference pathway through KEGG orthologs, so not all of it need apply to this organism.

Reaction sequence 1
1) Acetyl-CoA + Oxaloacetate <=> Citrate. Citrate + CoA <=> Acetyl-CoA + H2O + Oxaloacetate (R00351, EC 2.3.3.1). Catalysed by citrate synthase: Cs (103746514).
2) Citrate <=> Isocitrate. Citrate <=> cis-Aconitate + H2O (R01325, EC 4.2.1.3). Catalysed by aconitate hydratase: Aco2 (103743476), Aco1 (103748448). Then: Isocitrate <=> cis-Aconitate + H2O (R01900, EC 4.2.1.3). Catalysed by aconitate hydratase: Aco2, Aco1. Alternatively: Citrate <=> Isocitrate (R01324, EC 4.2.1.3). Catalysed by aconitate hydratase: Aco2, Aco1.
3) Isocitrate => 2-Oxoglutarate. Isocitrate + NADP+ <=> Oxalosuccinate + NADPH + H+ (R01899, EC 1.1.1.42). Catalysed by isocitrate dehydrogenase: Idh1 (103744452), Idh2 (103749898). Then: Oxalosuccinate <=> 2-Oxoglutarate + CO2 (R00268, EC 1.1.1.42). Catalysed by isocitrate dehydrogenase: Idh1, Idh2. Alternatively: Isocitrate + NADP+ <=> 2-Oxoglutarate + CO2 + NADPH + H+ (R00267, EC 1.1.1.42). Catalysed by isocitrate dehydrogenase: Idh1, Idh2. Alternatively: Isocitrate + NAD+ <=> 2-Oxoglutarate + CO2 + NADH + H+ (R00709, EC 1.1.1.41). Catalysed by isocitrate dehydrogenase (NAD+): Idh3a (103726021), Idh3g (103731201), Idh3b (103751138).
4) 2-Oxoglutarate + Enzyme N6-(lipoyl)lysine => [Dihydrolipoyllysine-residue succinyltransferase] S-succinyldihydrolipoyllysine. 2-Oxoglutarate + Thiamin diphosphate <=> 3-Carboxy-1-hydroxypropyl-ThPP + CO2 (R00621, EC 1.2.4.2). Catalysed by 2-oxoglutarate dehydrogenase E1 component: Ogdh (103734991), Ogdhl (103735011). Then: 3-Carboxy-1-hydroxypropyl-ThPP + Enzyme N6-(lipoyl)lysine <=> [Dihydrolipoyllysine-residue succinyltransferase] S-succinyldihydrolipoyllysine + Thiamin diphosphate (R03316, EC 1.2.4.2). Catalysed by 2-oxoglutarate dehydrogenase E1 component: Ogdh, Ogdhl. Alternatively: 2-Oxoglutarate + Enzyme N6-(lipoyl)lysine <=> [Dihydrolipoyllysine-residue succinyltransferase] S-succinyldihydrolipoyllysine + CO2 (R01700, EC 1.2.4.2). Catalysed by 2-oxoglutarate dehydrogenase E1 component: Ogdh, Ogdhl.
5) [Dihydrolipoyllysine-residue succinyltransferase] S-succinyldihydrolipoyllysine <=> Succinyl-CoA + Enzyme N6-(dihydrolipoyl)lysine. Succinyl-CoA + Enzyme N6-(dihydrolipoyl)lysine <=> CoA + [Dihydrolipoyllysine-residue succinyltransferase] S-succinyldihydrolipoyllysine (R02570, EC 2.3.1.61). Catalysed by 2-oxoglutarate dehydrogenase E2 component (dihydrolipoamide succinyltransferase): Dlst (103747353).
6) Enzyme N6-(dihydrolipoyl)lysine <=> Enzyme N6-(lipoyl)lysine. Enzyme N6-(dihydrolipoyl)lysine + NAD+ <=> Enzyme N6-(lipoyl)lysine + NADH + H+ (R07618, EC 1.8.1.4). Catalysed by dihydrolipoyl dehydrogenase: Dld (103732169).
7) Succinyl-CoA <=> Succinate. GTP + Succinate + CoA <=> GDP + Orthophosphate + Succinyl-CoA (R00432, EC 6.2.1.4). Catalysed by succinyl-CoA synthetase alpha subunit: Suclg1 (103739781); succinyl-CoA synthetase beta subunit: Sucla2 (103726745), Suclg2 (103729140). Alternatively: ITP + Succinate + CoA <=> IDP + Orthophosphate + Succinyl-CoA (R00727, EC 6.2.1.4). Catalysed by succinyl-CoA synthetase alpha subunit: Suclg1; succinyl-CoA synthetase beta subunit: Sucla2, Suclg2.
8) Succinate <=> Fumarate. Quinone + Succinate <=> Hydroquinone + Fumarate (R02164, EC 1.3.5.1). Catalysed by succinate dehydrogenase (ubiquinone) flavoprotein subunit: Sdha (103749659); succinate dehydrogenase (ubiquinone) iron-sulfur subunit: Sdhb (103725310); succinate dehydrogenase (ubiquinone) cytochrome b560 subunit: Sdhc (103745944); succinate dehydrogenase (ubiquinone) membrane anchor subunit: Sdhd (103733879).
9) Fumarate <=> (S)-Malate. (S)-Malate <=> Fumarate + H2O (R01082, EC 4.2.1.2). Catalysed by fumarate hydratase, class II: Fh (103746894).
10) (S)-Malate <=> Oxaloacetate. (S)-Malate + NAD+ <=> Oxaloacetate + NADH + H+ (R00342, EC 1.1.1.37). Catalysed by malate dehydrogenase: Mdh1 (103748091); malate dehydrogenase: Mdh2 (103733471).

Reaction sequence 2
1) Pyruvate + Thiamin diphosphate => 2-(alpha-Hydroxyethyl)thiamine diphosphate. Pyruvate + Thiamin diphosphate <=> 2-(alpha-Hydroxyethyl)thiamine diphosphate + CO2 (R00014, EC 1.2.4.1). Catalysed by pyruvate dehydrogenase E1 component subunit alpha: Pdha2 (103728085), Pdha1 (103736226), 103741428; pyruvate dehydrogenase E1 component subunit beta: Pdhb (103740537).
2) 2-(alpha-Hydroxyethyl)thiamine diphosphate + Enzyme N6-(lipoyl)lysine <=> [Dihydrolipoyllysine-residue acetyltransferase] S-acetyldihydrolipoyllysine + Thiamin diphosphate (R03270, EC 1.2.4.1). Catalysed by pyruvate dehydrogenase E1 component subunit alpha: Pdha2, Pdha1, 103741428; pyruvate dehydrogenase E1 component subunit beta: Pdhb.
3) [Dihydrolipoyllysine-residue acetyltransferase] S-acetyldihydrolipoyllysine <=> Acetyl-CoA + Enzyme N6-(dihydrolipoyl)lysine. Acetyl-CoA + Enzyme N6-(dihydrolipoyl)lysine <=> CoA + [Dihydrolipoyllysine-residue acetyltransferase] S-acetyldihydrolipoyllysine (R02569, EC 2.3.1.12). Catalysed by pyruvate dehydrogenase E2 component (dihydrolipoyllysine-residue acetyltransferase): Dlat (103733882).
  Alternative to steps 1-3: Pyruvate => Acetyl-CoA. Pyruvate + CoA + NAD+ <=> Acetyl-CoA + CO2 + NADH + H+ (R00209, EC 1.2.1.104). Catalysed by pyruvate dehydrogenase E1 component subunit alpha: Pdha2, Pdha1, 103741428; pyruvate dehydrogenase E1 component subunit beta: Pdhb; dihydrolipoyl dehydrogenase: Dld; pyruvate dehydrogenase E2 component (dihydrolipoyllysine-residue acetyltransferase): Dlat.
4) Enzyme N6-(dihydrolipoyl)lysine <=> Enzyme N6-(lipoyl)lysine. Reaction R07618 (Dld), as in step 6 of reaction sequence 1.

Further reactions
  Acetyl-CoA + Oxaloacetate <=> Citrate. ATP + Citrate + CoA <=> ADP + Orthophosphate + Acetyl-CoA + Oxaloacetate (R00352, EC 2.3.3.8). Catalysed by ATP citrate (pro-S)-lyase: Acly (103735876).
  Oxaloacetate => Phosphoenolpyruvate. GTP + Oxaloacetate <=> GDP + Phosphoenolpyruvate + CO2 (R00431, EC 4.1.1.32). Catalysed by phosphoenolpyruvate carboxykinase (GTP): Pck2 (103739439), Pck1 (103741614).
  Oxaloacetate => Phosphoenolpyruvate. ITP + Oxaloacetate <=> IDP + Phosphoenolpyruvate + CO2 (R00726, EC 4.1.1.32). Catalysed by phosphoenolpyruvate carboxykinase (GTP): Pck2, Pck1.
  Pyruvate => Oxaloacetate. ATP + Pyruvate + HCO3- <=> ADP + Orthophosphate + Oxaloacetate (R00344, EC 6.4.1.1). Catalysed by pyruvate carboxylase: Pc (103725569).

The pathway described above: Citrate cycle (TCA cycle) - Nannospalax galili (Upper Galilee mountains blind mole rat)
KEGG pathway ngi00020
Class: Metabolism > Carbohydrate metabolism

The citrate cycle (TCA cycle, Krebs cycle) is an important aerobic pathway for the final steps of the oxidation of carbohydrates and fatty acids. The cycle starts with acetyl-CoA, the activated form of acetate, derived from glycolysis and pyruvate oxidation for carbohydrates and from beta oxidation of fatty acids. The two-carbon acetyl group in acetyl-CoA is transferred to the four-carbon compound of oxaloacetate to form the six-carbon compound of citrate. In a series of reactions two carbons in citrate are oxidized to CO2 and the reaction pathway supplies NADH for use in the oxidative phosphorylation and other metabolic processes. The pathway also supplies important precursor metabolites including 2-oxoglutarate. At the end of the cycle the remaining four-carbon part is transformed back to oxaloacetate. According to the genome sequence data, many organisms seem to lack genes for the full cycle, but contain genes for specific segments.

Modules complete in this genome
  Citrate cycle, first carbon oxidation, oxaloacetate => 2-oxoglutarate (M00010)
  Citrate cycle, second carbon oxidation, 2-oxoglutarate => oxaloacetate (M00011)
  Gluconeogenesis, oxaloacetate => fructose-6P (M00003)
  Citrate cycle (TCA cycle, Krebs cycle) (M00009)
  Pyruvate oxidation, pyruvate => acetyl-CoA (M00307)
